Thiamine diphosphate biosynthesis in Streptomyces indicus

Class: Cofactor biosynthesis. Proteins placed by automatic annotation (unreviewed entries).

Sub-pathway: 4-amino-2-methyl-5-diphosphomethylpyrimidine from 5-amino-1-(5-phospho-D-ribosyl)imidazole
Step 2 of 3: hydroxymethylpyrimidine kinase (EC 2.7.1.49); phosphooxymethylpyrimidine kinase (EC 2.7.4.7). Genes: SAMN05421806_102162 (A0A1G8W0D5)
  4-amino-5-hydroxymethyl-2-methylpyrimidine + ATP = 4-amino-2-methyl-5-(phosphooxymethyl)pyrimidine + ADP + H(+) [RHEA:23096]
  4-amino-2-methyl-5-(phosphooxymethyl)pyrimidine + ATP = 4-amino-2-methyl-5-(diphosphooxymethyl)pyrimidine + ADP [RHEA:19893]

Sub-pathway: thiamine phosphate from 4-amino-2-methyl-5-diphosphomethylpyrimidine and 4-methyl-5-(2-phosphoethyl)-thiazole
Step 1 of 1: thiamine phosphate synthase (EC 2.5.1.3). Genes: thiE (SAMN05421806_104302, A0A1G8YWC5)
  2-[(2R,5Z)-2-carboxy-4-methylthiazol-5(2H)-ylidene]ethyl phosphate + 4-amino-2-methyl-5-(diphosphooxymethyl)pyrimidine + 2 H(+) = thiamine phosphate + CO2 + diphosphate [RHEA:47844]
  4-methyl-5-(2-phosphooxyethyl)-thiazole + 4-amino-2-methyl-5-(diphosphooxymethyl)pyrimidine + H(+) = thiamine phosphate + diphosphate [RHEA:22328]
  2-(2-carboxy-4-methylthiazol-5-yl)ethyl phosphate + 4-amino-2-methyl-5-(diphosphooxymethyl)pyrimidine + 2 H(+) = thiamine phosphate + CO2 + diphosphate [RHEA:47848]

Sub-pathway: thiamine diphosphate from thiamine phosphate
Step 1 of 1: thiamine-phosphate kinase (EC 2.7.4.16). Genes: thiL (SAMN05421806_102163, A0A1G8W136)
  thiamine phosphate + ATP = thiamine diphosphate + ADP [RHEA:15913]

Not placed at a step:
Member: glycine oxidase (EC 1.4.3.19). Genes: SAMN05421806_104297 (A0A1G8YVV6)
  glycine + O2 + H2O = glyoxylate + H2O2 + NH4(+) [RHEA:11532]
Member: phosphomethylpyrimidine synthase (EC 4.1.99.17). Genes: thiC (SAMN05421806_112120, A0A1G9EXX6)
  5-amino-1-(5-phospho-beta-D-ribosyl)imidazole + S-adenosyl-L-methionine = 4-amino-2-methyl-5-(phosphooxymethyl)pyrimidine + CO + 5'-deoxyadenosine + formate + L-methionine + 3 H(+) [RHEA:24840]
Member: thiazole synthase (EC 2.8.1.10). Genes: thiG (SAMN05421806_104295, A0A1G8YX10)
  [ThiS sulfur-carrier protein]-C-terminal-Gly-aminoethanethioate + 2-iminoacetate + 1-deoxy-D-xylulose 5-phosphate = [ThiS sulfur-carrier protein]-C-terminal Gly-Gly + 2-[(2R,5Z)-2-carboxy-4-methylthiazol-5(2H)-ylidene]ethyl phosphate + 2 H2O + H(+) [RHEA:26297]
